A KEGG organism pathway
Organism: Pseudomonas phenolilytica (Prokaryotes > Bacteria > other Gammaproteobacteria > Pseudomonas)
The steps and any description are KEGG's general ones. This genome's genes are matched to them by orthology.

[Reaction sequence 1]
Step 1: L-Glutamate => gamma-L-Glutamyl-L-cysteine. ATP + L-Glutamate + L-Cysteine <=> ADP + Orthophosphate + gamma-L-Glutamyl-L-cysteine (R00894, EC 6.3.2.2). Catalysed by glutamate---cysteine ligase: HU825_03785.
Step 2: gamma-L-Glutamyl-L-cysteine => Glutathione. ATP + gamma-L-Glutamyl-L-cysteine + Glycine <=> ADP + Orthophosphate + Glutathione (R00497, EC 6.3.2.3). Catalysed by glutathione synthase: gshB (HU825_06595).

[Further reactions]
* NADPH + Glutathione disulfide => NADP+ + Glutathione. 2 Glutathione + NADP+ <=> Glutathione disulfide + NADPH + H+ (R00115, EC 1.8.1.7). Catalysed by glutathione reductase (NADPH): gorA (HU825_14275).
* Glutathione => Glutathione disulfide. Hydrogen peroxide + 2 Glutathione <=> Glutathione disulfide + 2 H2O (R00274, EC 1.11.1.9). Catalysed by glutathione peroxidase: HU825_00195, HU825_09645.
* Glutathione => Cys-Gly + L-Glutamate. Glutathione + H2O <=> Cys-Gly + L-Glutamate (R00494, EC 3.4.19.13). Catalysed by gamma-glutamyltranspeptidase / glutathione hydrolase: ggt (HU825_06360).
* Cys-Gly => Glycine + L-Cysteine. Cys-Gly + H2O <=> L-Cysteine + Glycine (R00899, EC 3.4.11.1, 3.4.11.2). Catalysed by leucyl aminopeptidase: HU825_11120; aminopeptidase N: pepN (HU825_13880).
* Glutathione + L-Amino acid => (5-L-Glutamyl)-L-amino acid + Cys-Gly. Glutathione + L-Amino acid <=> Cys-Gly + (5-L-Glutamyl)-L-amino acid (R01262, EC 2.3.2.2). Catalysed by gamma-glutamyltranspeptidase / glutathione hydrolase: ggt.
* RX + Glutathione => R-S-Glutathione. RX + Glutathione <=> Halide + R-S-Glutathione (R03522, EC 2.5.1.18). Catalysed by glutathione S-transferase: HU825_11650, HU825_12080, HU825_13945, HU825_17200, HU825_17650.
* R-S-Glutathione => R-S-Cysteinylglycine + L-Glutamate. R-S-Glutathione + H2O <=> R-S-Cysteinylglycine + L-Glutamate (R03916, EC 2.3.2.2). Catalysed by gamma-glutamyltranspeptidase / glutathione hydrolase: ggt.
* R-S-Cysteinylglycine => S-Substituted L-cysteine + Glycine. R-S-Cysteinylglycine + H2O <=> S-Substituted L-cysteine + Glycine (R04951, EC 3.4.11.1, 3.4.11.2). Catalysed by leucyl aminopeptidase: HU825_11120; aminopeptidase N: pepN.
* NADP+ => NADPH. Isocitrate + NADP+ <=> 2-Oxoglutarate + CO2 + NADPH + H+ (R00267, EC 1.1.1.42). Catalysed by isocitrate dehydrogenase: HU825_12805, icd (HU825_12810).
* NADP+ => NADPH. beta-D-Glucose 6-phosphate + NADP+ <=> D-Glucono-1,5-lactone 6-phosphate + NADPH + H+ (R02736, EC 1.1.1.363, 1.1.1.49). Catalysed by glucose-6-phosphate 1-dehydrogenase: zwf (HU825_16965), zwf (HU825_01905), HU825_06105.
* L-Ornithine => Putrescine. L-Ornithine <=> Putrescine + CO2 (R00670, EC 4.1.1.17). Catalysed by ornithine decarboxylase: HU825_08700.
* Putrescine => Spermidine. S-Adenosylmethioninamine + Putrescine <=> 5'-Methylthioadenosine + Spermidine (R01920, EC 2.5.1.16). Catalysed by spermidine synthase: speE (HU825_14020).
* Cadaverine => Aminopropylcadaverine. S-Adenosylmethioninamine + Cadaverine <=> 5'-Methylthioadenosine + Aminopropylcadaverine (R08359, EC 2.5.1.16). Catalysed by spermidine synthase: speE.

This pathway is Glutathione metabolism - Pseudomonas phenolilytica.
KEGG pathway pphn00480
Class: Metabolism > Metabolism of other amino acids

[Modules complete in this genome]
* Glutathione biosynthesis, glutamate => glutathione (M00118)
